Protein export - Rhizobium croatiense
KEGG pathway rct03060
Organism: Rhizobium croatiense (Prokaryotes > Bacteria > Alphaproteobacteria > Rhizobium)
Projected from a reference pathway through KEGG orthologs, so not all of it need apply to this organism.
Class: Genetic Information Processing > Folding, sorting and degradation

The protein export is the active transport of proteins from the cytoplasm to the exterior of the cell, or to the periplasmic compartment in Gram-negative bacteria. The sec dependent pathway is the general protein export system that transports newly synthesized proteins into or across the cell membrane. The translocation channel is formed from a conserved trimeric membrane protein complex, called the Sec61/SecY complex. The twin-arginine translocation (Tat) pathway is another protein transport system that transports folded proteins in bacteria, archaea, and chloroplasts. Many Tat systems comprise three functionally different membrane proteins, TatA, TatB, and TatC, but TatA and TatE seem to have overlapping functions, with TatA having by far the more important role.

Genes:
* secY (PYR68_06790): preprotein translocase subunit SecY [K03076]
* secE (PYR68_06620): preprotein translocase subunit SecE [K03073]
* secG (PYR68_09310): preprotein translocase subunit SecG [K03075]
* secD (PYR68_01475): protein translocase subunit SecD [K12257]
* secDF (PYR68_07520): protein translocase subunit SecDF [K12257]
* yajC (PYR68_07515): preprotein translocase subunit YajC [K03210]
* yidC (PYR68_00410): membrane protein insertase YidC [K03217]
* secA (PYR68_17730): preprotein translocase subunit SecA [K03070; EC 7.4.2.8]
* secB (PYR68_19705): protein-export chaperone SecB [K03071]
* ffh (PYR68_18780): signal recognition particle protein [K03106; EC 3.6.5.4]
* ffs (PYR68_20380): signal recognition particle sRNA small type [K01983]
* ftsY (PYR68_18760): signal recognition particle-docking protein FtsY [K03110]
* PYR68_07475: twin-arginine translocase TatA/TatE family subunit [K03116]
* tatB (PYR68_07480): Sec-independent protein translocase protein TatB [K03117]
* tatC (PYR68_07485): twin-arginine translocase subunit TatC [K03118]
* lepB (PYR68_05245): signal peptidase I [K03100; EC 3.4.21.89]
* lspA (PYR68_00180): signal peptidase II [K03101; EC 3.4.23.36]
